Organism: Shimazuella alba. Proteins placed by automatic annotation (unreviewed entries).

Sub-pathway: IMP from hypoxanthine
Step 1 of 1: hypoxanthine phosphoribosyltransferase (EC 2.4.2.8). Genes: hpt (GSM42_12625, A0A6I4VX82)
  GMP + diphosphate = guanine + 5-phospho-alpha-D-ribose 1-diphosphate [RHEA:25424]
  IMP + diphosphate = hypoxanthine + 5-phospho-alpha-D-ribose 1-diphosphate [RHEA:17973]

Pathway: IMP biosynthesis via salvage pathway (purine metabolism) in Shimazuella alba.
